Glycerophospholipid metabolism in Eggerthella lenta 1356FAA (part 1 of 2)
Subsystem of AGORA2 Eggerthella lenta 1356FAA, a genome-scale metabolic model of Eggerthella lenta 1356FAA, version 2.01. It holds 149 reactions and 48 genes.

1. 14-methyl-hexa-decanoyl-ACP[acyl-carrier-protein] transferase (AIHPDCOATA), EC 2.3.1.180
   14-methyl-hexa-decanoyl-ACP + Coenzyme A <-> acyl carrier protein + fa12coa,Anteiso-C17:0 CoA Anteisoheptadecanoyl-CoA  (cytosol)
   Genes: Eggerthella_lenta_1356FAA.CDS.89_CDS or Eggerthella_lenta_1356FAA.CDS.89

2. 2-methylbutanoyl-CoA[acyl-carrier-protein] transferase (2MBCOATA), EC 2.3.1.180
   2-methylbutanoyl-CoA(4-) + acyl carrier protein <-> 2-methylbutanoyl-ACP,2-methylbutyryl-ACP + Coenzyme A  (cytosol)
   Genes: Eggerthella_lenta_1356FAA.CDS.89 or Eggerthella_lenta_1356FAA.CDS.89_CDS

3. 12-methyl-tetra-decanoyl-ACP[acyl-carrier-protein] transferase (AIPDCOATA), EC 2.3.1.180
   12-methyl-tetra-decanoyl-ACP + Coenzyme A <-> acyl carrier protein + fa4coa,Anteiso-C15:0 CoA Anteisopentadecanoyl-CoA  (cytosol)
   Genes: Eggerthella_lenta_1356FAA.CDS.89 or Eggerthella_lenta_1356FAA.CDS.89_CDS

4. 2-methylpropionyl-CoA[acyl-carrier-protein] transferase (IBCOATA), EC 2.3.1.180
   acyl carrier protein + isobutyryl-CoA(4-) <-> 2-methylpropionyl-ACP,isobutyryl-ACP + Coenzyme A  (cytosol)
   Genes: Eggerthella_lenta_1356FAA.CDS.89 or Eggerthella_lenta_1356FAA.CDS.89_CDS

5. 14-methyl-pentadecanoyl-ACP[acyl-carrier-protein] transferase (IHDCOATA), EC 2.3.1.180
   14-methyl-pentadecanoyl-ACP + Coenzyme A <-> acyl carrier protein + fa6coa,Iso-C16:0 CoA Isohexadecanoyl-CoA  (cytosol)
   Genes: Eggerthella_lenta_1356FAA.CDS.89 or Eggerthella_lenta_1356FAA.CDS.89_CDS

6. 15-methyl-hexa-decanoyl-ACP[acyl-carrier-protein] transferase (IHPDCOATA), EC 2.3.1.180
   15-methyl-hexa-decanoyl-ACP + Coenzyme A <-> acyl carrier protein + fa11coa, Iso-C17:0 CoA Isoheptadecanoyl-CoA  (cytosol)
   Genes: Eggerthella_lenta_1356FAA.CDS.89 or Eggerthella_lenta_1356FAA.CDS.89_CDS

7. 13-methyl-tetra-decanoyl-ACP[acyl-carrier-protein] transferase (IPDCOATA), EC 2.3.1.180
   13-methyl-tetra-decanoyl-ACP + Coenzyme A <-> acyl carrier protein + fa3coa,Iso-C15:0 CoA Isopentadecanoyl-CoA  (cytosol)
   Genes: Eggerthella_lenta_1356FAA.CDS.89 or Eggerthella_lenta_1356FAA.CDS.89_CDS

8. 12-methyl-tridecanoyl-ACP[acyl-carrier-protein] transferase (ITDCOATA), EC 2.3.1.180
   12-methyl-tridecanoyl-ACP + Coenzyme A <-> acyl carrier protein + fa1coa,Iso-C14:0 CoA Isotetradecanoyl-CoA  (cytosol)
   Genes: Eggerthella_lenta_1356FAA.CDS.89 or Eggerthella_lenta_1356FAA.CDS.89_CDS

9. 3-methylbutanoyl-CoA[acyl-carrier-protein] transferase (IVCOATA), EC 2.3.1.180
   acyl carrier protein + Isovaleryl-CoA <-> 3-methylbutanoyl-ACP,isovaleryl-ACP + Coenzyme A  (cytosol)
   Genes: Eggerthella_lenta_1356FAA.CDS.89 or Eggerthella_lenta_1356FAA.CDS.89_CDS

10. hexadecanoyl-ACP[acyl-carrier-protein] transferase (PMTCOATA), EC 2.3.1.180
   Coenzyme A + Palmitoyl-ACP (n-C16:0ACP) <-> acyl carrier protein + Palmitoyl-CoA (n-C16:0CoA)  (cytosol)
   Genes: Eggerthella_lenta_1356FAA.CDS.89_CDS or Eggerthella_lenta_1356FAA.CDS.89

11. stearyl-ACP[acyl-carrier-protein] transferase (STCOATA), EC 2.3.1.180
   Coenzyme A + Octadecanoyl-ACP (n-C18:0ACP) <-> acyl carrier protein + Stearoyl-CoA (n-C18:0CoA)  (cytosol)
   Genes: Eggerthella_lenta_1356FAA.CDS.89_CDS or Eggerthella_lenta_1356FAA.CDS.89

12. tetradecanoyl-ACP[acyl-carrier-protein] transferase (TDCOATA), EC 2.3.1.180
   Coenzyme A + Myristoyl-ACP (n-C14:0ACP) <-> acyl carrier protein + Tetradecanoyl-CoA (n-C14:0CoA)  (cytosol)
   Genes: Eggerthella_lenta_1356FAA.CDS.89_CDS or Eggerthella_lenta_1356FAA.CDS.89

13. myristoyl-1-acylglycerol-3-phosphate O-acyltransferase (ACOAAGPAT140), EC 2.3.1.51
   1-tetradecanoyl-sn-glycerol 3-phosphate + Tetradecanoyl-CoA (n-C14:0CoA) -> Coenzyme A + 1,2-ditetradecanoyl-sn-glycerol 3-phosphate  (cytosol)
   Genes: Eggerthella_lenta_1356FAA.CDS.1507_CDS or Eggerthella_lenta_1356FAA.CDS.502 or Eggerthella_lenta_1356FAA.CDS.1507 or Eggerthella_lenta_1356FAA.CDS.502_CDS

14. CDP-diacylglycerol synthetase (n-C14:0) (DASYN140), EC 2.7.7.41
   CTP + proton + 1,2-ditetradecanoyl-sn-glycerol 3-phosphate -> CDP-1,2-ditetradecanoylglycerol + Diphosphate  (cytosol)
   Genes: Eggerthella_lenta_1356FAA.CDS.2582 or Eggerthella_lenta_1356FAA.CDS.2582_CDS

15. Phosphatidylglycerol synthase (n-C14:0) (PGSA140), EC 2.7.8.5
   CDP-1,2-ditetradecanoylglycerol + Glycerol 3-phosphate -> CMP + proton + Phosphatidylglycerophosphate (ditetradecanoyl, n-C14:0)  (cytosol)
   Genes: Eggerthella_lenta_1356FAA.CDS.2933_CDS or Eggerthella_lenta_1356FAA.CDS.2933

16. stearoyl-1-acylglycerol-3-phosphate O-acyltransferase (ACOAAGPAT180), EC 2.3.1.51
   1-octadecanoyl-sn-glycerol 3-phosphate + Stearoyl-CoA (n-C18:0CoA) -> Coenzyme A + 1,2-dioctadecanoyl-sn-glycerol 3-phosphate  (cytosol)
   Genes: Eggerthella_lenta_1356FAA.CDS.1507 or Eggerthella_lenta_1356FAA.CDS.502 or Eggerthella_lenta_1356FAA.CDS.1507_CDS or Eggerthella_lenta_1356FAA.CDS.502_CDS

17. CDP-diacylglycerol synthetase (n-C18:0) (DASYN180), EC 2.7.7.41
   CTP + proton + 1,2-dioctadecanoyl-sn-glycerol 3-phosphate -> CDP-1,2-dioctadecanoylglycerol + Diphosphate  (cytosol)
   Genes: Eggerthella_lenta_1356FAA.CDS.2582 or Eggerthella_lenta_1356FAA.CDS.2582_CDS

18. Phosphatidylglycerol synthase (n-C18:0) (PGSA180), EC 2.7.8.5
   CDP-1,2-dioctadecanoylglycerol + Glycerol 3-phosphate -> CMP + proton + Phosphatidylglycerophosphate (dioctadecanoyl, n-C18:0)  (cytosol)
   Genes: Eggerthella_lenta_1356FAA.CDS.2933_CDS or Eggerthella_lenta_1356FAA.CDS.2933

19. phosphatidylglycerol phosphate phosphatase (n-C18:0) (PGPP180), EC 3.1.3.27
   Water + Phosphatidylglycerophosphate (dioctadecanoyl, n-C18:0) -> Phosphatidylglycerol (dioctadecanoyl, n-C18:0) + hydrogenphosphate  (cytosol)

20. stearoyl-cardiolipin synthase (CLPNS180), EC 2.7.8.-
   2 Phosphatidylglycerol (dioctadecanoyl, n-C18:0) <-> cardiolipin (tetraoctadecanoyl, n-C18:0) + Glycerol  (cytosol)

21. anteisoheptadecanoyl-cardiolipin synthase (CLPNSAI17), EC 2.7.8.-
   2 Phosphatidylglycerol (14-methyl-hexadecanoyl, anteiso-C17) <-> cardiolipin (14-methyl-hexadecanoyl, anteiso-C17) + Glycerol  (cytosol)

22. isoheptadecanoyl-cardiolipin synthase (CLPNSI17), EC 2.7.8.-
   2 Phosphatidylglycerol (15-methyl-hexadecanoyl, iso-C17) <-> cardiolipin (15-methyl-hexadecanoyl, iso-C17) + Glycerol  (cytosol)

23. Glycerol Kinase (GLYK), EC 2.7.1.30
   ATP + Glycerol -> ADP + Glycerol 3-phosphate + proton  (cytosol)
   Genes: Eggerthella_lenta_1356FAA.CDS.827_CDS or Eggerthella_lenta_1356FAA.CDS.827

24. glycerol-3-phosphate acyltransferase (C12:0) (G3PAT120), EC 2.3.1.15
   Dodecanoyl-ACP (n-C12:0ACP) + Glycerol 3-phosphate -> 1-acyl-sn-glycerol 3-phosphate(2-) + acyl carrier protein  (cytosol)
   Genes: (Eggerthella_lenta_1356FAA.CDS.468_CDS or Eggerthella_lenta_1356FAA.CDS.468) and (Eggerthella_lenta_1356FAA.CDS.498 or Eggerthella_lenta_1356FAA.CDS.498_CDS)

25. 1-tetradecanoyl-sn-glycerol 3-phosphate O-acyltransferase (n-C12:0) (AGPAT120), EC 2.3.1.51
   1-acyl-sn-glycerol 3-phosphate(2-) + Dodecanoyl-ACP (n-C12:0ACP) -> acyl carrier protein + 1,2-didodecanoyl-sn-glycerol 3-phosphate  (cytosol)
   Genes: Eggerthella_lenta_1356FAA.CDS.502_CDS or Eggerthella_lenta_1356FAA.CDS.502 or Eggerthella_lenta_1356FAA.CDS.1507 or Eggerthella_lenta_1356FAA.CDS.1507_CDS

26. CDP-diacylglycerol synthetase (n-C12:0) (DASYN120), EC 2.7.7.41
   CTP + proton + 1,2-didodecanoyl-sn-glycerol 3-phosphate -> CDP-1,2-didodecanoylglycerol + Diphosphate  (cytosol)
   Genes: Eggerthella_lenta_1356FAA.CDS.2582 or Eggerthella_lenta_1356FAA.CDS.2582_CDS

27. Phosphatidylglycerol synthase (n-C12:0) (PGSA120), EC 2.7.8.5
   CDP-1,2-didodecanoylglycerol + Glycerol 3-phosphate -> CMP + proton + Phosphatidylglycerophosphate (didodecanoyl, n-C12:0)  (cytosol)
   Genes: Eggerthella_lenta_1356FAA.CDS.2933 or Eggerthella_lenta_1356FAA.CDS.2933_CDS

28. Lysophospholipase L1 (2-acylglycerophosphotidate, n-C12:0) (LPLIPAL1A120), EC 3.1.1.5
   1-acyl-sn-glycerol 3-phosphate(2-) + Water -> laurate + Glycerol 3-phosphate + proton  (cytosol)
   Genes: Eggerthella_lenta_1356FAA.CDS.2734 or Eggerthella_lenta_1356FAA.CDS.828_CDS or Eggerthella_lenta_1356FAA.CDS.2734_CDS or Eggerthella_lenta_1356FAA.CDS.828

29. glycerol-3-phosphate acyltransferase (C14:0) (G3PAT140), EC 2.3.1.15
   Glycerol 3-phosphate + Myristoyl-ACP (n-C14:0ACP) -> 1-tetradecanoyl-sn-glycerol 3-phosphate + acyl carrier protein  (cytosol)
   Genes: (Eggerthella_lenta_1356FAA.CDS.468_CDS or Eggerthella_lenta_1356FAA.CDS.468) and (Eggerthella_lenta_1356FAA.CDS.498 or Eggerthella_lenta_1356FAA.CDS.498_CDS)

30. 1-tetradecanoyl-sn-glycerol 3-phosphate O-acyltransferase (n-C14:0) (AGPAT140), EC 2.3.1.51
   1-tetradecanoyl-sn-glycerol 3-phosphate + Myristoyl-ACP (n-C14:0ACP) -> acyl carrier protein + 1,2-ditetradecanoyl-sn-glycerol 3-phosphate  (cytosol)
   Genes: Eggerthella_lenta_1356FAA.CDS.1507_CDS or Eggerthella_lenta_1356FAA.CDS.1507 or Eggerthella_lenta_1356FAA.CDS.502 or Eggerthella_lenta_1356FAA.CDS.502_CDS

31. Lysophospholipase L1 (2-acylglycerophosphotidate, n-C14:0) (LPLIPAL1A140), EC 3.1.1.5
   1-tetradecanoyl-sn-glycerol 3-phosphate + Water -> Glycerol 3-phosphate + proton + tetradecanoate (n-C14:0)  (cytosol)
   Genes: Eggerthella_lenta_1356FAA.CDS.828 or Eggerthella_lenta_1356FAA.CDS.2734_CDS or Eggerthella_lenta_1356FAA.CDS.828_CDS or Eggerthella_lenta_1356FAA.CDS.2734

32. glycerol-3-phosphate acyltransferase (C14:1) (G3PAT141), EC 2.3.1.15
   Glycerol 3-phosphate + cis-tetradec-7-enoyl-[acyl-carrier protein] (n-C14:1) -> 1-tetradec-7-enoyl-sn-glycerol 3-phosphate + acyl carrier protein  (cytosol)
   Genes: (Eggerthella_lenta_1356FAA.CDS.498 or Eggerthella_lenta_1356FAA.CDS.498_CDS) and (Eggerthella_lenta_1356FAA.CDS.468 or Eggerthella_lenta_1356FAA.CDS.468_CDS)

33. 1-tetradec-7-enoyl-sn-glycerol 3-phosphate O-acyltransferase (n-C14:1) (AGPAT141), EC 2.3.1.51
   1-tetradec-7-enoyl-sn-glycerol 3-phosphate + cis-tetradec-7-enoyl-[acyl-carrier protein] (n-C14:1) -> acyl carrier protein + 1,2-ditetradec-7-enoyl-sn-glycerol 3-phosphate  (cytosol)
   Genes: Eggerthella_lenta_1356FAA.CDS.502_CDS or Eggerthella_lenta_1356FAA.CDS.502 or Eggerthella_lenta_1356FAA.CDS.1507 or Eggerthella_lenta_1356FAA.CDS.1507_CDS

34. CDP-diacylglycerol synthetase (n-C14:1) (DASYN141), EC 2.7.7.41
   CTP + proton + 1,2-ditetradec-7-enoyl-sn-glycerol 3-phosphate -> CDP-1,2-ditetradec-7-enoylglycerol + Diphosphate  (cytosol)
   Genes: Eggerthella_lenta_1356FAA.CDS.2582_CDS or Eggerthella_lenta_1356FAA.CDS.2582

35. Phosphatidylglycerol synthase (n-C14:1) (PGSA141), EC 2.7.8.5
   CDP-1,2-ditetradec-7-enoylglycerol + Glycerol 3-phosphate -> CMP + proton + Phosphatidylglycerophosphate (ditetradec-7-enoyl, n-C14:1)  (cytosol)
   Genes: Eggerthella_lenta_1356FAA.CDS.2933_CDS or Eggerthella_lenta_1356FAA.CDS.2933

36. Lysophospholipase L1 (2-acylglycerophosphotidate, n-C14:1) (LPLIPAL1A141), EC 3.1.1.5
   1-tetradec-7-enoyl-sn-glycerol 3-phosphate + Water -> Glycerol 3-phosphate + proton + tetradecenoate (n-C14:1)  (cytosol)
   Genes: Eggerthella_lenta_1356FAA.CDS.828 or Eggerthella_lenta_1356FAA.CDS.2734 or Eggerthella_lenta_1356FAA.CDS.828_CDS or Eggerthella_lenta_1356FAA.CDS.2734_CDS

37. glycerol-3-phosphate acyltransferase (C16:0) (G3PAT160), EC 2.3.1.15
   Glycerol 3-phosphate + Palmitoyl-ACP (n-C16:0ACP) -> 1-hexadecanoyl-sn-glycerol 3-phosphate + acyl carrier protein  (cytosol)
   Genes: (Eggerthella_lenta_1356FAA.CDS.498_CDS or Eggerthella_lenta_1356FAA.CDS.498) and (Eggerthella_lenta_1356FAA.CDS.468_CDS or Eggerthella_lenta_1356FAA.CDS.468)

38. palmitoyl-1-acylglycerol-3-phosphate O-acyltransferase (ACOAAGPAT160), EC 2.3.1.51
   1-hexadecanoyl-sn-glycerol 3-phosphate + Palmitoyl-CoA (n-C16:0CoA) -> Coenzyme A + 1,2-dihexadecanoyl-sn-glycerol 3-phosphate  (cytosol)
   Genes: Eggerthella_lenta_1356FAA.CDS.502 or Eggerthella_lenta_1356FAA.CDS.1507 or Eggerthella_lenta_1356FAA.CDS.1507_CDS or Eggerthella_lenta_1356FAA.CDS.502_CDS

39. CDP-diacylglycerol synthetase (n-C16:0) (DASYN160), EC 2.7.7.41
   CTP + proton + 1,2-dihexadecanoyl-sn-glycerol 3-phosphate -> CDP-1,2-dihexadecanoylglycerol + Diphosphate  (cytosol)
   Genes: Eggerthella_lenta_1356FAA.CDS.2582 or Eggerthella_lenta_1356FAA.CDS.2582_CDS

40. Phosphatidylglycerol synthase (n-C16:0) (PGSA160), EC 2.7.8.5
   CDP-1,2-dihexadecanoylglycerol + Glycerol 3-phosphate -> CMP + proton + Phosphatidylglycerophosphate (dihexadecanoyl, n-C16:0)  (cytosol)
   Genes: Eggerthella_lenta_1356FAA.CDS.2933 or Eggerthella_lenta_1356FAA.CDS.2933_CDS

41. 1-hexadecanoyl-sn-glycerol 3-phosphate O-acyltransferase (n-C16:0) (AGPAT160), EC 2.3.1.51
   1-hexadecanoyl-sn-glycerol 3-phosphate + Palmitoyl-ACP (n-C16:0ACP) -> acyl carrier protein + 1,2-dihexadecanoyl-sn-glycerol 3-phosphate  (cytosol)
   Genes: Eggerthella_lenta_1356FAA.CDS.1507_CDS or Eggerthella_lenta_1356FAA.CDS.502 or Eggerthella_lenta_1356FAA.CDS.1507 or Eggerthella_lenta_1356FAA.CDS.502_CDS

42. Lysophospholipase L1 (2-acylglycerophosphotidate, n-C16:0) (LPLIPAL1A160), EC 3.1.1.5
   1-hexadecanoyl-sn-glycerol 3-phosphate + Water -> Glycerol 3-phosphate + proton + Hexadecanoate (n-C16:0)  (cytosol)
   Genes: Eggerthella_lenta_1356FAA.CDS.2734_CDS or Eggerthella_lenta_1356FAA.CDS.2734 or Eggerthella_lenta_1356FAA.CDS.828_CDS or Eggerthella_lenta_1356FAA.CDS.828

43. glycerol-3-phosphate acyltransferase (C16:1) (G3PAT161), EC 2.3.1.15
   Glycerol 3-phosphate + cis-hexadec-9-enoyl-[acyl-carrier protein] (n-C16:1) -> 1-hexadec-9-enoyl-sn-glycerol 3-phosphate + acyl carrier protein  (cytosol)
   Genes: (Eggerthella_lenta_1356FAA.CDS.468 or Eggerthella_lenta_1356FAA.CDS.468_CDS) and (Eggerthella_lenta_1356FAA.CDS.498 or Eggerthella_lenta_1356FAA.CDS.498_CDS)

44. 1-hexadec-7-enoyl-sn-glycerol 3-phosphate O-acyltransferase (n-C16:1) (AGPAT161), EC 2.3.1.51
   1-hexadec-9-enoyl-sn-glycerol 3-phosphate + cis-hexadec-9-enoyl-[acyl-carrier protein] (n-C16:1) -> acyl carrier protein + 1,2-dihexadec-9-enoyl-sn-glycerol 3-phosphate  (cytosol)
   Genes: Eggerthella_lenta_1356FAA.CDS.1507_CDS or Eggerthella_lenta_1356FAA.CDS.1507 or Eggerthella_lenta_1356FAA.CDS.502 or Eggerthella_lenta_1356FAA.CDS.502_CDS

45. CDP-diacylglycerol synthetase (n-C16:1) (DASYN161), EC 2.7.7.41
   CTP + proton + 1,2-dihexadec-9-enoyl-sn-glycerol 3-phosphate -> CDP-1,2-dihexadec-9-enoylglycerol + Diphosphate  (cytosol)
   Genes: Eggerthella_lenta_1356FAA.CDS.2582_CDS or Eggerthella_lenta_1356FAA.CDS.2582

46. Phosphatidylglycerol synthase (n-C16:1) (PGSA161), EC 2.7.8.5
   CDP-1,2-dihexadec-9-enoylglycerol + Glycerol 3-phosphate -> CMP + proton + Phosphatidylglycerophosphate (dihexadec-9-enoyl, n-C16:1)  (cytosol)
   Genes: Eggerthella_lenta_1356FAA.CDS.2933 or Eggerthella_lenta_1356FAA.CDS.2933_CDS

47. Lysophospholipase L1 (2-acylglycerophosphotidate, n-C16:1) (LPLIPAL1A161), EC 3.1.1.5
   1-hexadec-9-enoyl-sn-glycerol 3-phosphate + Water -> Glycerol 3-phosphate + proton + Hexadecenoate (n-C16:1)  (cytosol)
   Genes: Eggerthella_lenta_1356FAA.CDS.828 or Eggerthella_lenta_1356FAA.CDS.2734_CDS or Eggerthella_lenta_1356FAA.CDS.2734 or Eggerthella_lenta_1356FAA.CDS.828_CDS

48. glycerol-3-phosphate acyltransferase (C18:0) (G3PAT180), EC 2.3.1.15
   Glycerol 3-phosphate + Octadecanoyl-ACP (n-C18:0ACP) -> 1-octadecanoyl-sn-glycerol 3-phosphate + acyl carrier protein  (cytosol)
   Genes: (Eggerthella_lenta_1356FAA.CDS.468_CDS or Eggerthella_lenta_1356FAA.CDS.468) and (Eggerthella_lenta_1356FAA.CDS.498_CDS or Eggerthella_lenta_1356FAA.CDS.498)

49. 1-octadecanoyl-sn-glycerol 3-phosphate O-acyltransferase (n-C18:0) (AGPAT180), EC 2.3.1.51
   1-octadecanoyl-sn-glycerol 3-phosphate + Octadecanoyl-ACP (n-C18:0ACP) -> acyl carrier protein + 1,2-dioctadecanoyl-sn-glycerol 3-phosphate  (cytosol)
   Genes: Eggerthella_lenta_1356FAA.CDS.502 or Eggerthella_lenta_1356FAA.CDS.1507 or Eggerthella_lenta_1356FAA.CDS.1507_CDS or Eggerthella_lenta_1356FAA.CDS.502_CDS

50. Lysophospholipase L1 (2-acylglycerophosphotidate, n-C18:0) (LPLIPAL1A180), EC 3.1.1.5
   1-octadecanoyl-sn-glycerol 3-phosphate + Water -> Glycerol 3-phosphate + proton + octadecanoate (n-C18:0)  (cytosol)
   Genes: Eggerthella_lenta_1356FAA.CDS.828 or Eggerthella_lenta_1356FAA.CDS.828_CDS or Eggerthella_lenta_1356FAA.CDS.2734 or Eggerthella_lenta_1356FAA.CDS.2734_CDS

51. glycerol-3-phosphate acyltransferase (C18:1) (G3PAT181), EC 2.3.1.15
   Glycerol 3-phosphate + cis-octadec-11-enoyl-[acyl-carrier protein] (n-C18:1) -> 1-octadec-11-enoyl-sn-glycerol 3-phosphate + acyl carrier protein  (cytosol)
   Genes: (Eggerthella_lenta_1356FAA.CDS.468 or Eggerthella_lenta_1356FAA.CDS.468_CDS) and (Eggerthella_lenta_1356FAA.CDS.498 or Eggerthella_lenta_1356FAA.CDS.498_CDS)

52. 1-octadec-7-enoyl-sn-glycerol 3-phosphate O-acyltransferase (n-C18:1) (AGPAT181), EC 2.3.1.51
   1-octadec-11-enoyl-sn-glycerol 3-phosphate + cis-octadec-11-enoyl-[acyl-carrier protein] (n-C18:1) -> acyl carrier protein + 1,2-dioctadec-11-enoyl-sn-glycerol 3-phosphate  (cytosol)
   Genes: Eggerthella_lenta_1356FAA.CDS.502_CDS or Eggerthella_lenta_1356FAA.CDS.502 or Eggerthella_lenta_1356FAA.CDS.1507 or Eggerthella_lenta_1356FAA.CDS.1507_CDS

53. CDP-diacylglycerol synthetase (n-C18:1) (DASYN181), EC 2.7.7.41
   CTP + proton + 1,2-dioctadec-11-enoyl-sn-glycerol 3-phosphate -> CDP-1,2-dioctadec-11-enoylglycerol + Diphosphate  (cytosol)
   Genes: Eggerthella_lenta_1356FAA.CDS.2582_CDS or Eggerthella_lenta_1356FAA.CDS.2582

54. Phosphatidylglycerol synthase (n-C18:1) (PGSA181), EC 2.7.8.5
   CDP-1,2-dioctadec-11-enoylglycerol + Glycerol 3-phosphate -> CMP + proton + Phosphatidylglycerophosphate (dioctadec-11-enoyl, n-C18:1)  (cytosol)
   Genes: Eggerthella_lenta_1356FAA.CDS.2933_CDS or Eggerthella_lenta_1356FAA.CDS.2933

55. Lysophospholipase L1 (2-acylglycerophosphotidate, n-C18:1) (LPLIPAL1A181), EC 3.1.1.5
   1-octadec-11-enoyl-sn-glycerol 3-phosphate + Water -> Glycerol 3-phosphate + proton + octadecenoate (n-C18:1)  (cytosol)
   Genes: Eggerthella_lenta_1356FAA.CDS.828 or Eggerthella_lenta_1356FAA.CDS.828_CDS or Eggerthella_lenta_1356FAA.CDS.2734 or Eggerthella_lenta_1356FAA.CDS.2734_CDS

56. anteisopentadecanoyl-glycerol-3-phosphate O-acyltransferase (G3PATAI15), EC 2.3.1.15
   fa4coa,Anteiso-C15:0 CoA Anteisopentadecanoyl-CoA + Glycerol 3-phosphate + proton -> 1-anteisopentadecanoyl-sn-glycerol 3-phosphate (12-methyl-tetradecanoyl, anteiso-C15) + Coenzyme A  (cytosol)
   Genes: (Eggerthella_lenta_1356FAA.CDS.468 or Eggerthella_lenta_1356FAA.CDS.468_CDS) and (Eggerthella_lenta_1356FAA.CDS.498_CDS or Eggerthella_lenta_1356FAA.CDS.498)

57. anteisopentadecanoyl-1-acylglycerol-3-phosphate O-acyltransferase (ACOAAGPATAI15), EC 2.3.1.51
   1-anteisopentadecanoyl-sn-glycerol 3-phosphate (12-methyl-tetradecanoyl, anteiso-C15) + fa4coa,Anteiso-C15:0 CoA Anteisopentadecanoyl-CoA -> Coenzyme A + proton + 1,2-dianteisopentadecanoyl-sn-glycerol 3-phosphate (12-methyl-tetradecanoyl, anteiso-C15)  (cytosol)
   Genes: Eggerthella_lenta_1356FAA.CDS.1507_CDS or Eggerthella_lenta_1356FAA.CDS.1507 or Eggerthella_lenta_1356FAA.CDS.502 or Eggerthella_lenta_1356FAA.CDS.502_CDS

58. anteisopentadecanoyl-phosphatidate cytidylyltransferase (DASYNAI15), EC 2.7.7.41
   CTP + proton + 1,2-dianteisopentadecanoyl-sn-glycerol 3-phosphate (12-methyl-tetradecanoyl, anteiso-C15) -> CDP-1,2-dianteisopentadecanoylglycerol (12-methyl-tetradecanoyl, anteiso-C15) + Diphosphate  (cytosol)
   Genes: Eggerthella_lenta_1356FAA.CDS.2582 or Eggerthella_lenta_1356FAA.CDS.2582_CDS

59. anteisopentadecanoyl-CDPdiacylglycerolsn-glycerol-3-phosphate 3-phosphatidyltransferase (PGSAAI15), EC 2.7.8.5
   CDP-1,2-dianteisopentadecanoylglycerol (12-methyl-tetradecanoyl, anteiso-C15) + Glycerol 3-phosphate -> CMP + proton + Phosphatidylglycerophosphate (12-methyl-tetradecanoyl, anteiso-C15)  (cytosol)
   Genes: Eggerthella_lenta_1356FAA.CDS.2933_CDS or Eggerthella_lenta_1356FAA.CDS.2933

60. anteisoheptadecanoyl-glycerol-3-phosphate O-acyltransferase (G3PATAI17), EC 2.3.1.15
   fa12coa,Anteiso-C17:0 CoA Anteisoheptadecanoyl-CoA + Glycerol 3-phosphate -> 1-anteisoheptadecanoyl-sn-glycerol 3-phosphate (14-methyl-hexadecanoyl, anteiso-C17) + Coenzyme A  (cytosol)
   Genes: (Eggerthella_lenta_1356FAA.CDS.468 or Eggerthella_lenta_1356FAA.CDS.468_CDS) and (Eggerthella_lenta_1356FAA.CDS.498_CDS or Eggerthella_lenta_1356FAA.CDS.498)

61. anteisoheptadecanoyl-1-acylglycerol-3-phosphate O-acyltransferase (ACOAAGPATAI17), EC 2.3.1.51
   1-anteisoheptadecanoyl-sn-glycerol 3-phosphate (14-methyl-hexadecanoyl, anteiso-C17) + fa12coa,Anteiso-C17:0 CoA Anteisoheptadecanoyl-CoA -> Coenzyme A + 1,2-dianteisoheptadecanoyl-sn-glycerol 3-phosphate (14-methyl-hexadecanoyl, anteiso-C17)  (cytosol)
   Genes: Eggerthella_lenta_1356FAA.CDS.1507_CDS or Eggerthella_lenta_1356FAA.CDS.502 or Eggerthella_lenta_1356FAA.CDS.1507 or Eggerthella_lenta_1356FAA.CDS.502_CDS

62. anteisoheptadecanoyl-phosphatidate cytidylyltransferase (DASYNAI17), EC 2.7.7.41
   CTP + proton + 1,2-dianteisoheptadecanoyl-sn-glycerol 3-phosphate (14-methyl-hexadecanoyl, anteiso-C17) -> CDP-1,2-dianteisoheptadecanoylglycerol (14-methyl-hexadecanoyl, anteiso-C17) + Diphosphate  (cytosol)
   Genes: Eggerthella_lenta_1356FAA.CDS.2582 or Eggerthella_lenta_1356FAA.CDS.2582_CDS

63. anteisoheptadecanoyl-CDPdiacylglycerolsn-glycerol-3-phosphate 3-phosphatidyltransferase (PGSAAI17), EC 2.7.8.5
   CDP-1,2-dianteisoheptadecanoylglycerol (14-methyl-hexadecanoyl, anteiso-C17) + Glycerol 3-phosphate -> CMP + proton + Phosphatidylglycerophosphate (14-methyl-hexadecanoyl, anteiso-C17)  (cytosol)
   Genes: Eggerthella_lenta_1356FAA.CDS.2933 or Eggerthella_lenta_1356FAA.CDS.2933_CDS

64. anteisoheptadecanoyl-Phosphatidylglycerophosphate phosphohydrolase (PGPPAI17), EC 3.1.3.27
   Water + Phosphatidylglycerophosphate (14-methyl-hexadecanoyl, anteiso-C17) -> Phosphatidylglycerol (14-methyl-hexadecanoyl, anteiso-C17) + hydrogenphosphate  (cytosol)

65. anteisoheptadecanoyl-CDPdiacylglycerol-serine O-phosphatidyltransferase (PSSAAI17), EC 2.7.8.8
   CDP-1,2-dianteisoheptadecanoylglycerol (14-methyl-hexadecanoyl, anteiso-C17) + L-serine -> CMP + proton + Phosphatidylserine (14-methyl-hexadecanoyl, anteiso-C17)  (cytosol)

66. anteisoheptadecanoyl-phosphatidylserine decarboxylase (PSDAI17), EC 4.1.1.65
   proton + Phosphatidylserine (14-methyl-hexadecanoyl, anteiso-C17) -> Carbon dioxide + Phosphatidylethanolamine (14-methyl-hexadecanoyl, anteiso-C17)  (cytosol)

67. isotetradecanoyl-glycerol-3-phosphate O-acyltransferase (G3PATI14), EC 2.3.1.15
   Glycerol 3-phosphate + proton + fa1coa,Iso-C14:0 CoA Isotetradecanoyl-CoA -> 1-isotetradecanoyl-sn-glycerol 3-phosphate (12-methyl-tridecanoyl, iso-C14) + Coenzyme A  (cytosol)
   Genes: (Eggerthella_lenta_1356FAA.CDS.468_CDS or Eggerthella_lenta_1356FAA.CDS.468) and (Eggerthella_lenta_1356FAA.CDS.498_CDS or Eggerthella_lenta_1356FAA.CDS.498)

68. isotetradecanoyl-1-acylglycerol-3-phosphate O-acyltransferase (ACOAAGPATI14), EC 2.3.1.51
   1-isotetradecanoyl-sn-glycerol 3-phosphate (12-methyl-tridecanoyl, iso-C14) + fa1coa,Iso-C14:0 CoA Isotetradecanoyl-CoA -> Coenzyme A + proton + 1,2-diisotetradecanoyl-sn-glycerol 3-phosphate (12-methyl-tridecanoyl, iso-C14)  (cytosol)
   Genes: Eggerthella_lenta_1356FAA.CDS.1507_CDS or Eggerthella_lenta_1356FAA.CDS.502 or Eggerthella_lenta_1356FAA.CDS.1507 or Eggerthella_lenta_1356FAA.CDS.502_CDS

69. isotetradecanoyl-phosphatidate cytidylyltransferase (DASYNI14), EC 2.7.7.41
   CTP + proton + 1,2-diisotetradecanoyl-sn-glycerol 3-phosphate (12-methyl-tridecanoyl, iso-C14) -> CDP-1,2-diisotetradecanoylglycerol (12-methyl-tridecanoyl, iso-C14) + Diphosphate  (cytosol)
   Genes: Eggerthella_lenta_1356FAA.CDS.2582_CDS or Eggerthella_lenta_1356FAA.CDS.2582

70. isotetradecanoyl-CDPdiacylglycerolsn-glycerol-3-phosphate 3-phosphatidyltransferase (PGSAI14), EC 2.7.8.5
   CDP-1,2-diisotetradecanoylglycerol (12-methyl-tridecanoyl, iso-C14) + Glycerol 3-phosphate -> CMP + proton + Phosphatidylglycerophosphate (12-methyltridecanoyl, iso-C14)  (cytosol)
   Genes: Eggerthella_lenta_1356FAA.CDS.2933_CDS or Eggerthella_lenta_1356FAA.CDS.2933

71. isopentadecanoyl-glycerol-3-phosphate O-acyltransferase (G3PATI15), EC 2.3.1.15
   Glycerol 3-phosphate + proton + fa3coa,Iso-C15:0 CoA Isopentadecanoyl-CoA -> 1-isopentadecanoyl-sn-glycerol 3-phosphate (13-methyl-tetradecanoyl, iso-C15) + Coenzyme A  (cytosol)
   Genes: (Eggerthella_lenta_1356FAA.CDS.468_CDS or Eggerthella_lenta_1356FAA.CDS.468) and (Eggerthella_lenta_1356FAA.CDS.498 or Eggerthella_lenta_1356FAA.CDS.498_CDS)

72. isopentadecanoyl-1-acylglycerol-3-phosphate O-acyltransferase (ACOAAGPATI15), EC 2.3.1.51
   1-isopentadecanoyl-sn-glycerol 3-phosphate (13-methyl-tetradecanoyl, iso-C15) + fa3coa,Iso-C15:0 CoA Isopentadecanoyl-CoA -> Coenzyme A + proton + 1,2-diisopentadecanoyl-sn-glycerol 3-phosphate (13-methyl-tetradecanoyl, iso-C15)  (cytosol)
   Genes: Eggerthella_lenta_1356FAA.CDS.1507_CDS or Eggerthella_lenta_1356FAA.CDS.502 or Eggerthella_lenta_1356FAA.CDS.1507 or Eggerthella_lenta_1356FAA.CDS.502_CDS

73. isopentadecanoyl-phosphatidate cytidylyltransferase (DASYNI15), EC 2.7.7.41
   CTP + proton + 1,2-diisopentadecanoyl-sn-glycerol 3-phosphate (13-methyl-tetradecanoyl, iso-C15) -> CDP-1,2-diisopentadecanoylglycerol (13-methyl-tetradecanoyl, iso-C15) + Diphosphate  (cytosol)
   Genes: Eggerthella_lenta_1356FAA.CDS.2582_CDS or Eggerthella_lenta_1356FAA.CDS.2582

74. isopentadecanoyl-CDPdiacylglycerolsn-glycerol-3-phosphate 3-phosphatidyltransferase (PGSAI15), EC 2.7.8.5
   CDP-1,2-diisopentadecanoylglycerol (13-methyl-tetradecanoyl, iso-C15) + Glycerol 3-phosphate -> CMP + proton + Phosphatidylglycerophosphate (13-methyltetradecanoyl, iso-C15)  (cytosol)
   Genes: Eggerthella_lenta_1356FAA.CDS.2933 or Eggerthella_lenta_1356FAA.CDS.2933_CDS

75. isohexadecanoyl-glycerol-3-phosphate O-acyltransferase (G3PATI16), EC 2.3.1.15
   Glycerol 3-phosphate + proton + fa6coa,Iso-C16:0 CoA Isohexadecanoyl-CoA -> 1-isohexadecanoyl-sn-glycerol 3-phosphate (14-methyl-pentadecanoyl, iso-C16) + Coenzyme A  (cytosol)
   Genes: (Eggerthella_lenta_1356FAA.CDS.498 or Eggerthella_lenta_1356FAA.CDS.498_CDS) and (Eggerthella_lenta_1356FAA.CDS.468_CDS or Eggerthella_lenta_1356FAA.CDS.468)